# cell > division;minor CHO metabolism > callose;protein > postranslational modification > kinase;protein

Organism: Chlamydomonas reinhardtii
Source: MapMan bin assignment (MapMan 3, JGI v5.5)

cell > division;minor CHO metabolism > callose;protein > postranslational modification > kinase;protein > postranslational modification (1):
CHLRE_08g374200v5

Parent bin: cell > division;minor CHO metabolism > callose;protein > postranslational modification
Child terms with annotated genes: cell > division;minor CHO metabolism > callose;protein > postranslational modification > kinase;protein > postranslational modification (1)
